One subsystem of Xam_rpfCGH_CSM_DEGs_workspace (davidoctaviobotero/Xpm_metabolic_model), a genome-scale metabolic model of Xanthomonas phaseoli pv. manihotis str. CIO151: 3 reactions and 3 genes.
The model file names no subsystems; reactions are grouped by the subsystem or pathway that their identifiers have in BiGG, VMH, KEGG or MetaCyc, so a group may be only a fragment of its pathway.

reaction | equation | compartment | EC | gene rule | PMID
Isocitrate lyase | Isocitrate → Glyoxylate + Succinate | cytosol | 4.1.3.1 | 1185660.4.peg.242 | -
Malate synthase | H2O + Acetyl-CoA + Glyoxylate → H+ + CoA + L-Malate | cytosol | 2.3.3.9 | 1185660.4.peg.241 | -
Phosphoenolpyruvate carboxylase | H2O + CO2 + Phosphoenolpyruvate → H+ + Phosphate + Oxaloacetate | cytosol | 4.1.1.31 | 1185660.4.peg.850 | -

Subsystem: Anaplerotic Reactions